Organism: Pisum sativum
Source: MapMan bin assignment (PLAZA 5.0)

Genes assigned to this bin (1):
- Psat1g029000

MapMan bin: Chromatin organisation > post-translational histone modification > PRC1 bifunctional histone ubiquitination and methylation reader complex > core components > LHP1-regulatory component ELP1
Identifier: 12.3.6.1.5
Parent bin: Chromatin organisation > post-translational histone modification > PRC1 bifunctional histone ubiquitination and methylation reader complex > core components
